L-valine degradation in Ralstonia solanacearum IPO1609

Class: Amino-acid degradation. Proteins placed by automatic annotation (unreviewed entries).

Member: 3-hydroxyisobutyrate dehydrogenase (EC 1.1.1.31). Genes: mmsB (RSIPO_03792, A0A7U7PQK6)
  3-hydroxy-2-methylpropanoate + NAD(+) = 2-methyl-3-oxopropanoate + NADH + H(+) [RHEA:17681]
